1,2-propanediol degradation in Alkalicoccus daliensis

Class: Polyol metabolism. Proteins placed by automatic annotation (unreviewed entries).

Member: phosphate propanoyltransferase (EC 2.3.1.222). Genes: SAMN04488053_10849 (A0A1H0HDB9)
  propanoyl-CoA + phosphate = propanoyl phosphate + CoA [RHEA:28046]
